Heparin biosynthesis in Eolophus roseicapilla

Class: Glycan metabolism. Proteins placed by automatic annotation (unreviewed entries).

Member: heparosan-N-sulfate-glucuronate 5-epimerase (EC 5.1.3.17). Genes: Glce (EOLROS_R09786, A0A851Y104)
  [heparosan-N-sulfate](n) = [heparan-N-sulfate](n) [RHEA:20197]
Member: [heparan sulfate]-glucosamine N-sulfotransferase (EC 2.8.2.8). Genes: Ndst1 (EOLROS_R00160, A0A851XAW0)
  alpha-D-glucosaminyl-[heparan sulfate](n) + 3'-phosphoadenylyl sulfate = N-sulfo-alpha-D-glucosaminyl-[heparan sulfate](n) + adenosine 3',5'-bisphosphate + 2 H(+) [RHEA:21980]
Other members. Genes: Ndst2 (EOLROS_R02102, A0A851XET5)
